AGORA2 Raoultella ornithinolytica ornithinolytica strain S12: Nucleotide interconversion
Organism: Raoultella ornithinolytica ornithinolytica strain S12
68 reactions and 46 genes.

reaction | equation | compartment | EC | gene rule | PMID
2,3-Cyclic UMP 3-nucleotidohydrolase | 2,3-cyclic UMP(1-) + H2O -> 3-UMP(2-) + H+ | cytosol | 3.1.4.16 | TE10_RS04515 | -
2,3-Cyclic CMP 3-nucleotidohydrolase | 2,3-Cyclic CMP + H2O -> 3-cmp + H+ | cytosol | 3.1.4.16 | TE10_RS04515 | -
2,3-Cyclic AMP 3-nucleotidohydrolase | 2,3-Cyclic AMP + H2O -> 3-AMP(2-) + H+ | cytosol | 3.1.4.16 | TE10_RS04515 | -
2,3-Cyclic GMP 3-nucleotidohydrolase | 2,3-Cyclic GMP + H2O -> 3-GMP + H+ | cytosol | 3.1.4.16 | TE10_RS04515 | -
Adenylate Kinase | AMP + ATP <-> 2 ADP | cytosol | 2.7.4.3 | TE10_RS08020 | -
adenylate kinase (Inorganic triphosphate) | AMP + triphosphate(5-) <-> ADP + Diphosphate | cytosol | 2.7.4.3 | TE10_RS08020 | -
Adenylate Cyclase | ATP -> 3,5-cyclic AMP(1-) + Diphosphate | cytosol | 4.6.1.1 | (TE10_RS03125 or TE10_RS24290) or (TE10_RS24290 or TE10_RS03125) | -
ADPribose Diphosphatase | ADPribose + H2O -> AMP + 2 H+ + alpha-D-Ribose 5-phosphate | cytosol | 3.6.1.13 | TE10_RS01895 or TE10_RS24235 | -
AMP nucleosidase | AMP + H2O -> Adenine + alpha-D-Ribose 5-phosphate | cytosol | 3.2.2.4 | TE10_RS18880 | -
adenine deaminase | Adenine + H2O + H+ -> Hypoxanthine + Ammonium | cytosol | 3.5.4.2 | TE10_RS19580 | -
hypoxanthine dehydrogenase | H2O + Hypoxanthine + NAD+ -> H+ + NADH + Xanthine | cytosol | 1.17.1.4 | TE10_RS18885 or TE10_RS18890 | -
Purine-Nucleoside Phosphorylase (Xanthosine) | phosphate + xanthosine <-> alpha-D-Ribose 1-phosphate + Xanthine | cytosol | 2.4.2.-, 2.4.2.1 | TE10_RS11800 or TE10_RS05700 | -
Purine-Nucleoside Phosphorylase (Adenosine) | Adenosine + phosphate <-> Adenine + alpha-D-Ribose 1-phosphate | cytosol | 2.4.2.1 | TE10_RS11800 or TE10_RS05700 | -
Ap4A hydrolase | P(1),P(4)-bis(5-adenosyl) tetraphosphate(4-) + H2O -> 2 ADP + 2 H+ | cytosol | 3.6.1.41 | TE10_RS06010 | -
3, 5-Bisphosphate Nucleotidase | H2O + adenosine 3,5-bismonophosphate(4-) -> AMP + phosphate | cytosol | 3.1.3.7, 3.1.3.97 | TE10_RS04520 | -
ATPcytidine 5-Phosphotransferase | ATP + Cytidine -> ADP + CMP + H+ | cytosol | 2.7.1.213, 2.7.1.48 | TE10_RS19335 | -
cytidine kinase (GTP) | Cytidine + GTP -> CMP + GDP + H+ | cytosol | 2.7.1.213, 2.7.1.48 | TE10_RS19335 | -
Cytidylate Kinase (CMP) | ATP + CMP <-> ADP + CDP | cytosol | 2.7.4.14, 2.7.4.25 | TE10_RS10415 | -
Nucleoside-Diphosphate Kinase (ATP:CDP) | ATP + CDP <-> ADP + CTP | cytosol | 2.7.4.6 | TE10_RS21100 | -
dCTP deaminase | CTP + H2O + H+ -> Ammonium + UTP | cytosol | 3.5.4.13 | TE10_RS19330 | -
CTP Synthase (NH3) | ATP + Ammonium + UTP -> ADP + CTP + 2 H+ + phosphate | cytosol | 6.3.4.2 | TE10_RS11820 or TE10_RS22570 | -
ribonucleoside-triphosphate reductase (CTP) | CTP + Reduced thioredoxin -> dCTP + H2O + Oxidized thioredoxin | cytosol | 1.17.4.2 | TE10_RS04685 | -
dCTP deaminase | dCTP + H2O + H+ -> dUTP + Ammonium | cytosol | 3.5.4.13 | TE10_RS19330 | -
Nucleoside-Diphosphate Kinase (ATP:dUDP) | ATP + dUDP <-> ADP + dUTP | cytosol | 2.7.4.6 | TE10_RS21100 | -
Nucleoside-Diphosphate Kinase (ATP:dCDP) | ATP + dCDP <-> ADP + dCTP | cytosol | 2.7.4.6 | TE10_RS21100 | -
UTPcytidine 5-phosphotransferase | Cytidine + UTP -> CMP + H+ + UDP | cytosol | 2.7.1.48 | TE10_RS19335 | -
Nucleoside-Diphosphate Kinase (ATP:UDP) | ATP + UDP <-> ADP + UTP | cytosol | 2.7.4.6 | TE10_RS21100 | -
ribonucleoside-triphosphate reductase (UTP) | Reduced thioredoxin + UTP -> dUTP + H2O + Oxidized thioredoxin | cytosol | 1.17.4.2 | TE10_RS04685 | -
Ribonucleoside-Diphosphate Reductase (CDP) | CDP + Reduced thioredoxin -> dCDP + H2O + Oxidized thioredoxin | cytosol | 1.17.4.1 | TE10_RS20085 or (TE10_RS21890 and TE10_RS21895 and TE10_RS21885) or TE10_RS20080 | -
Cytidylate Kinase (dCMP) | ATP + dCMP <-> ADP + dCDP | cytosol | 2.7.4.13, 2.7.4.14, 2.7.4.25 | TE10_RS10415 | -
Deoxyguanylate Kinase (dGMP:ATP) | ATP + dGMP <-> ADP + dGDP | cytosol | 2.7.4.12, 2.7.4.13, 2.7.4.8 | TE10_RS04090 or TE10_RS01645 | -
Nucleoside-Diphosphate Kinase (ATP:dGDP) | ATP + dGDP <-> ADP + dGTP | cytosol | 2.7.4.6 | TE10_RS21100 | -
Deoxyuridine Kinase (ATP:Deoxyuridine) | ATP + Deoxyuridine -> ADP + dUMP + H+ | cytosol | 2.7.1.145, 2.7.1.21 | TE10_RS17480 | -
Thymidylate Synthase | dUMP + 5,10-Methylenetetrahydrofolate -> 7,8-Dihydrofolate + dTMP | cytosol | 2.1.1.45 | TE10_RS22880 | -
DTMP Kinase | ATP + dTMP -> ADP + dTDP | cytosol | 2.7.4.12, 2.7.4.13, 2.7.4.9 | TE10_RS18790 or TE10_RS11375 | -
Nucleoside-Diphosphate Kinase (ATP:dTDP) | ATP + dTDP <-> ADP + dTTP | cytosol | 2.7.4.6 | TE10_RS21100 | -
Deoxyuridine Phosphorylase | Deoxyuridine + phosphate <-> 2-Deoxy-D-ribose 1-phosphate + uracil | cytosol | 2.4.2.1, 2.4.2.2, 2.4.2.3, 2.4.2.4 | TE10_RS05700 or TE10_RS11800 | -
guanosine-5-triphosphate,3-diphosphate diphosphatase | Guanosine 3-diphosphate 5-triphosphate + H2O -> H+ + phosphate + Guanosine 3,5-bis(diphosphate) | cytosol | 3.6.1.40 | TE10_RS03010 | -
guanosine-3,5-bis(diphosphate) 3-diphosphatase | H2O + Guanosine 3,5-bis(diphosphate) -> GDP + Diphosphate | cytosol | 3.1.7.2 | TE10_RS01655 | -
Inosine hydrolase | H2O + Inosine -> Hypoxanthine + D-ribose | cytosol | 3.2.2.8 | TE10_RS13535 or TE10_RS05890 | -
Nucleoside-Diphosphate Kinase (ATP:GDP) | ATP + GDP <-> ADP + GTP | cytosol | 2.7.4.6 | TE10_RS21100 | -
5-Nucleotidase (dAMP) | dAMP(2-) + H2O -> 2-deoxyadenosine + phosphate | cytosol | 3.1.3.5, 3.1.3.89 | TE10_RS08045 | -
Deoxyadenosine Deaminase | 2-deoxyadenosine + H2O + H+ -> Deoxyinosine + Ammonium | cytosol | 3.5.4.4 | TE10_RS16060 | -
5-Nucleotidase (AMP) | AMP + H2O -> Adenosine + phosphate | cytosol | 3.1.3.5 | TE10_RS08045 | -
5-Nucleotidase (dGMP) | dGMP + H2O -> Deoxyguanosine + phosphate | cytosol | 3.1.3.5, 3.1.3.89 | TE10_RS08045 | -
Ribonucleoside-Diphosphate Reductase (ADP) | ADP + Reduced thioredoxin -> dADP + H2O + Oxidized thioredoxin | cytosol | 1.17.4.1 | TE10_RS20085 or (TE10_RS21885 and TE10_RS21895 and TE10_RS21890) or TE10_RS20080 | -
guanylate kinase (GMPdATP) | dATP + GMP <-> dADP + GDP | cytosol | 2.7.4.8 | TE10_RS04090 or TE10_RS01645 | -
Nucleoside-Diphosphate Kinase (ATP:dADP) | ATP + dADP <-> ADP + dATP | cytosol | 2.7.4.6 | TE10_RS21100 | -
ATP:AMP Phosphotransferase Ec:2.7.4.11 | ATP + dAMP(2-) <-> ADP + dADP | cytosol | 2.7.4.11 | TE10_RS08020 | -
Ribonucleoside-Diphosphate Reductase (GDP) | GDP + Reduced thioredoxin -> dGDP + H2O + Oxidized thioredoxin | cytosol | 1.17.4.1 | TE10_RS20085 or (TE10_RS21885 and TE10_RS21895 and TE10_RS21890) or TE10_RS20080 | -
Ribonucleoside-Diphosphate Reductase (UDP) | Reduced thioredoxin + UDP -> dUDP + H2O + Oxidized thioredoxin | cytosol | 1.17.4.1 | TE10_RS20085 or (TE10_RS21885 and TE10_RS21895 and TE10_RS21890) or TE10_RS20080 | -
ribonucleoside-triphosphate reductase (ATP) | ATP + Reduced thioredoxin -> dATP + H2O + Oxidized thioredoxin | cytosol | 1.17.4.2 | TE10_RS04685 | -
ribonucleoside-triphosphate reductase (GTP) | GTP + Reduced thioredoxin -> dGTP + H2O + Oxidized thioredoxin | cytosol | 1.17.4.2 | TE10_RS04685 | -
Sulfate Adenylyltransferase | ATP + H+ + sulfate -> 5-adenylyl sulfate(2-) + Diphosphate | cytosol | 2.7.7.4 | TE10_RS22435 or TE10_RS22430 | -
Adenylyl-Sulfate Kinase | 5-adenylyl sulfate(2-) + ATP -> ADP + H+ + Phosphoadenosine phosphosulfate | cytosol | 2.7.1.25 | TE10_RS22425 | -
Thymidine Kinase (ATP:Thymidine) | ATP + Thymidine -> ADP + dTMP + H+ | cytosol | 2.7.1.145, 2.7.1.21 | TE10_RS17480 | -
Adenylosuccinate Synthase | L-aspartate + GTP + IMP -> N6-(1,2-Dicarboxyethyl)-AMP + GDP + 2 H+ + phosphate | cytosol | 6.3.4.4 | TE10_RS04405 | -
ITPcytidine 5-phosphotransferase | Cytidine + ITP(3-) -> CMP + H+ + IDP(3-) | cytosol | 2.7.4.14 | TE10_RS10415 | -
Nucleoside-Diphosphate Kinase (ATP:IDP) | ATP + IDP(3-) <-> ADP + ITP(3-) | cytosol | 2.7.4.6 | TE10_RS21100 | -
Guanylate Kinase (GMP:ATP) | ATP + GMP <-> ADP + GDP | cytosol | 2.7.4.8 | TE10_RS01645 or TE10_RS04090 | -
GMP Reductase | GMP + 2 H+ + NADPH -> IMP + NADP+ + Ammonium | cytosol | 1.7.1.7 | TE10_RS06285 | -
IMP Dehydrogenase | H2O + IMP + NAD+ -> H+ + NADH + Xanthosine 5-phosphate | cytosol | 1.1.1.205 | TE10_RS21045 | -
GMP Synthase | ATP + L-glutamine + H2O + Xanthosine 5-phosphate -> AMP + L-glutamate + GMP + 2 H+ + Diphosphate | cytosol | 6.3.5.2 | TE10_RS21040 | -
5-Nucleotidase (GMP) | GMP + H2O -> Guanosine + phosphate | cytosol | 3.1.3.5 | TE10_RS08045 | -
Guanosine ribohydrolase | Guanosine + H2O -> Guanine + D-ribose | cytosol | 3.2.2.1 | TE10_RS05890 or TE10_RS13535 | -
guanosine kinase | ATP + Guanosine -> ADP + GMP + H+ | cytosol | 2.7.1.73 | TE10_RS08030 | -
5-Nucleotidase (XMP) | H2O + Xanthosine 5-phosphate -> phosphate + xanthosine | cytosol | 3.1.3.5 | TE10_RS08045 | -
Xanthosine hydrolase | H2O + xanthosine -> D-ribose + Xanthine | cytosol | 3.2.2.8 | TE10_RS13535 or TE10_RS05890 | -

Genes: TE10_RS04515, TE10_RS19580, TE10_RS08020, TE10_RS03125, TE10_RS24290, TE10_RS01895, TE10_RS24235, TE10_RS22425, TE10_RS04405, TE10_RS18880, TE10_RS06010, TE10_RS04520, TE10_RS11820, TE10_RS22570, TE10_RS19335, TE10_RS10415, TE10_RS16060, TE10_RS19330, TE10_RS04090, TE10_RS01645, TE10_RS18790, TE10_RS11375, TE10_RS17480, TE10_RS05700, TE10_RS11800, TE10_RS06285, TE10_RS21040, TE10_RS05890, TE10_RS13535, TE10_RS08030, TE10_RS03010, TE10_RS18885, TE10_RS18890, TE10_RS21045, TE10_RS21100, TE10_RS08045, TE10_RS01655, TE10_RS20085, TE10_RS21885, TE10_RS21895, TE10_RS21890, TE10_RS20080, TE10_RS04685, TE10_RS22435, TE10_RS22430, TE10_RS22880